Glycoside Hydrolase family GH43_33

CAZy family.
Mechanism: Inverting e
Clan: GH-F
3D Structure Status: 5-fold β-propeller
Catalytic Nucleophile/Base: Asp
Catalytic Proton Donor: Glu
Note: Many members have been assigned to subfamilies as described by Mewis et al. (2016) Appl. Environm. Microbiol. 82:1686-1692 (PMID: 26729713).

Activities (name, then the residues and bonds around the reacting bond, then the reactant):
EC 3.2.1.55: a-L-arabinofuranosidase [aLAraf 1,X alcohol H2O
Characterized enzymes:
α-L-arabinofuranosidase (HoAraf43;Hore_20580), EC 3.2.1.55 - Halothermothrix orenii H 168; GenBank ACL70803.1; UniProt B8CZV1; PDB 4QQS